Lipopolysaccharide biosynthesis in Helicobacter cetorum MIT 00-7128

Class: Bacterial outer membrane biogenesis. Proteins placed by automatic annotation (unreviewed entries).

Member: 3-deoxy-8-phosphooctulonate synthase (EC 2.5.1.55). Genes: kdsA (HCW_00015, I0EK37)
  D-arabinose 5-phosphate + phosphoenolpyruvate + H2O = 3-deoxy-alpha-D-manno-2-octulosonate-8-phosphate + phosphate [RHEA:14053]
Member: 3-deoxy-manno-octulosonate cytidylyltransferase (EC 2.7.7.38). Genes: kdsB (HCW_06780, I0ENU5)
  3-deoxy-alpha-D-manno-oct-2-ulosonate + CTP = CMP-3-deoxy-beta-D-manno-octulosonate + diphosphate [RHEA:23448]
